Organism: Citrus x clementina. Proteins placed by automatic annotation (unreviewed entries).

Member: phosphatidyl-N-methylethanolamine N-methyltransferase (EC 2.1.1.71). Genes: CICLE_v10026584mg (V4SJQ3)
  a 1,2-diacyl-sn-glycero-3-phospho-N,N-dimethylethanolamine + S-adenosyl-L-methionine = a 1,2-diacyl-sn-glycero-3-phosphocholine + S-adenosyl-L-homocysteine + H(+) [RHEA:32739]
  a 1,2-diacyl-sn-glycero-3-phospho-N-methylethanolamine + S-adenosyl-L-methionine = a 1,2-diacyl-sn-glycero-3-phospho-N,N-dimethylethanolamine + S-adenosyl-L-homocysteine + H(+) [RHEA:32735]
Other members. Genes: CICLE_v10030407mg (V4SLZ5)

Pathway: phosphatidylcholine biosynthesis (phospholipid metabolism) in Citrus x clementina.
